Aminobenzoate degradation in Gardnerella swidsinskii
Subsystem of 2792979.9 (emmamglass/bacterialvaginosis_interactions), a genome-scale metabolic model of Gardnerella swidsinskii. It holds 3 reactions and 3 genes.
The model file names no subsystems; reactions are grouped by the subsystem or pathway that their identifiers have in BiGG, VMH, KEGG or MetaCyc, so a group may be only a fragment of its pathway.
Gene identifiers with a prefix, such as vei:Veis_0353, appear to be sequence matches in KEGG and can belong to other species.

reaction | equation | compartment | EC | gene rule | PMID
Acylamide aminohydrolase | Benzamide + H2O => Benzoate + NH3 | cytosol | 3.5.1.4 | vei:Veis_0353 or lagg:B0E33_10030 | -
nitrosobenzene:NADP+ oxidoreductase | Nitrobenzol + NADPH + H+ <=> Nitrosobenzene + H2O + NADP | cytosol | 1.7.1.- | ag:AAK26512 | -
hydroxylaminobenzene:NADP+ oxidoreductase | NADPH + H+ + Nitrosobenzene <=> N-Hydroxyarylamine + NADP | cytosol | 1.7.1.- | ag:AAK26512 | -